Molybdopterin biosynthesis in Sula dactylatra

Class: Cofactor biosynthesis. Proteins placed by automatic annotation (unreviewed entries).

Other members. Genes: Mocs1_0 (SULDAC_R11850, A0A851B0A1)
